Fluorobenzoate degradation in Clostridium botulinum A3 str Loch Maree
Subsystem of AGORA2 Clostridium botulinum A3 str Loch Maree, a genome-scale metabolic model of Clostridium botulinum A3 str Loch Maree, version 2.01. It holds 3 reactions and 1 gene.

reaction | equation | compartment | EC | gene rule | PMID
3-fluorocyclohexadiene-cis,cis-1,2-diol-1-carboxylate:NAD+oxidoreductase (decarboxylating) | 3-Fluorocyclohexadiene-cis,cis-1,2-diol-1-carboxylate + NAD+ → 3-Fluorocatechol + CO2 + NADH | cytosol | - | CLK_RS06560 | -
4-fluorocyclohexadiene-cis,cis-1,2-diol-1-carboxylate:NAD+oxidoreductase (decarboxylating) | 4-Fluorocyclohexadiene-cis,cis-1,2-diol-1-carboxylate + NAD+ ⇌ 4-Fluorocatechol + CO2 + NADH | cytosol | - | CLK_RS06560 | -
5-Fluorocyclohexadiene-cis,cis-1,2-diol-1-carboxylate:NAD+oxidoreductase (decarboxylating) | 5-Fluorocyclohexadiene-cis,cis-1,2-diol-1-carboxylate + NAD+ ⇌ 4-Fluorocatechol + CO2 + NADH | cytosol | - | CLK_RS06560 | -